Organism: Homo sapiens
Evidence: text mining, prediction, high-throughput screens or automatic expansion of pathway diagrams; not curated as such by hand

Text-mined or predicted regulation:
- Transcription factors without a cited paper, each regulates transcription of [this gene product]: CTCF, HNF4A, HNF4G, RAD21 [ENCODE]

Target: hsa-miR-1915-3p
Identifier: MIMAT0007892